L-proline degradation into L-glutamate in Pedobacter cryophilus

Class: Amino-acid degradation. Proteins placed by automatic annotation (unreviewed entries).

Sub-pathway: L-glutamate from L-proline
Step 2 of 2: L-glutamate gamma-semialdehyde dehydrogenase (EC 1.2.1.88). Genes: pruA (FA046_07415, A0A4U1C1I8)
  L-glutamate 5-semialdehyde + NAD(+) + H2O = L-glutamate + NADH + 2 H(+) [RHEA:30235]
